One subsystem of 16bestgem Ascophyllum nodosum MALE, a genome-scale metabolic model of Ascophyllum nodosum: 12 reactions and 68 genes.

- 2-phospho-D-glycerate <=> phosphoenolpyruvate + H2O in the cytosol. 2-Phospho-D-glycerate hydro-lyase, encoded by (A_nodosum_M_contig127_25_1) or (A_nodosum_M_contig704_21_3) or (A_nodosum_M_contig89_28_2) or (A_nodosum_M_contig1783_6_1).
- oxaloacetate + GTP <=> CO2 + phosphoenolpyruvate + GDP in the cytosol. phosphoenolpyruvate carboxykinase, encoded by (A_nodosum_M_contig124_32_2) or (A_nodosum_M_contig341_14_2) or (A_nodosum_M_contig2944_1_2).
- β-D-fructofuranose 1,6-bisphosphate <=> D-glyceraldehyde 3-phosphate + glycerone phosphate in the cytosol. 1,6-Diphosphofructose aldolase, encoded by (A_nodosum_M_contig1812_9_1) or (A_nodosum_M_contig918_5_4) or (A_nodosum_M_contig168_15_1) or (A_nodosum_M_contig2854_8_2) or (A_nodosum_M_contig534_15_1) or (A_nodosum_M_contig597_17_1) or (A_nodosum_M_contig333_38_14) or (A_nodosum_M_contig598_35_1) or (A_nodosum_M_contig549_14_1) or (A_nodosum_M_contig597_17_1 and A_nodosum_M_contig598_35_1) or (A_nodosum_M_contig154_3_1) or (A_nodosum_M_contig795_7_1).
- D-glyceraldehyde 3-phosphate <=> glycerone phosphate in the cytosol. D-Glyceraldehyde-3-phosphate ketol-isomerase, encoded by (A_nodosum_M_contig2817_4_1) or (A_nodosum_M_contig72_52_1) or (A_nodosum_M_contig1235_12_1) or (A_nodosum_M_contig171_50_2).
- D-glyceraldehyde 3-phosphate + phosphate + NAD+ <=> H+ + 3-phospho-D-glyceroyl phosphate + NADH in the cytosol. D-Glyceraldehyde-3-phosphate:NAD+ oxidoreductase(phosphorylating), encoded by (A_nodosum_M_contig1945_1_2) or (A_nodosum_M_contig1022_20_3) or (A_nodosum_M_contig1310_14_2) or (A_nodosum_M_contig2817_4_1) or (A_nodosum_M_contig719_15_1) or (A_nodosum_M_contig1241_1_1) or (A_nodosum_M_contig2817_4_1 and A_nodosum_M_contig1022_20_3) or (A_nodosum_M_contig1235_12_1).
- 3-phospho-D-glycerate + ATP <=> 3-phospho-D-glyceroyl phosphate + ADP in the cytosol. ATP:3-phospho-D-glycerate 1-phosphotransferase, encoded by (A_nodosum_M_contig1447_5_2 and A_nodosum_M_contig4_131_1) or (A_nodosum_M_contig171_50_2) or (A_nodosum_M_contig174_40_1) or (A_nodosum_M_contig1447_5_2) or (A_nodosum_M_contig83_39_6) or (A_nodosum_M_contig4_131_1) or (A_nodosum_M_contig345_20_3) or (A_nodosum_M_contig15_150_1) or (A_nodosum_M_contig3_179_1) or (A_nodosum_M_contig883_23_1 and A_nodosum_M_contig171_50_2).
- β-D-fructofuranose 1,6-bisphosphate + H2O => β-D-fructofuranose 6-phosphate + phosphate in the cytosol. D-fructose 1,6-diphosphatase, encoded by (A_nodosum_M_contig2230_5_1 and A_nodosum_M_contig723_9_1) or (A_nodosum_M_contig1620_6_1) or (A_nodosum_M_contig360_8_1) or (A_nodosum_M_contig7279_1_1) or (A_nodosum_M_contig2230_5_1) or (A_nodosum_M_contig19_95_1) or (A_nodosum_M_contig723_9_1) or (A_nodosum_M_contig2251_8_1) or (A_nodosum_M_contig712_31_1).
- α-D-glucose 6-phosphate <=> β-D-fructofuranose 6-phosphate in the cytosol. beta-D-Glucose 6-phosphate ketol-isomerase, encoded by (A_nodosum_M_contig937_7_2) or (A_nodosum_M_contig136_22_3) or (A_nodosum_M_contig531_23_3) or (A_nodosum_M_contig937_7_2 and A_nodosum_M_contig136_22_3) or (A_nodosum_M_contig183_21_4).
- (S)-malate + NAD+ <=> oxaloacetate + NADH + H+ in the cytosol. (S)-malate:NAD+ oxidoreductase, encoded by (A_nodosum_M_contig17_89_3) or (A_nodosum_M_contig483_27_2) or (A_nodosum_M_contig2356_10_1) or (A_nodosum_M_contig1587_6_2) or (A_nodosum_M_contig116_25_3) or (A_nodosum_M_contig483_27_2 and A_nodosum_M_contig116_25_3).
- pyruvate + hydrogencarbonate + ATP => H+ + oxaloacetate + ADP + phosphate in the cytosol. Pyruvate:carbon-dioxide ligase (ADP-forming), encoded by (A_nodosum_M_contig626_8_1) or (A_nodosum_M_contig1178_3_19).
- 2-phospho-D-glycerate <=> 3-phospho-D-glycerate in the cytosol. 2-Phospho-D-glycerate 2,3-phosphomutase, encoded by (A_nodosum_M_contig9410_1_1 and A_nodosum_M_contig6479_2_1 and A_nodosum_M_contig6964_1_1) or (A_nodosum_M_contig3060_6_2) or (A_nodosum_M_contig2118_7_1) or (A_nodosum_M_contig2495_5_2) or (A_nodosum_M_contig1258_8_1) or (A_nodosum_M_contig357_28_1 and A_nodosum_M_contig357_22_1) or (A_nodosum_M_contig6964_1_1) or (A_nodosum_M_contig96_65_1) or (A_nodosum_M_contig69_35_1) or (A_nodosum_M_contig9410_1_1 and A_nodosum_M_contig6479_2_1).
- D-glucopyranose 6-phosphate + H2O => D-glucopyranose + phosphate in the cytosol. glucose-6-phosphatase, encoded by (A_nodosum_M_contig98_13_2) or (A_nodosum_M_contig1623_7_1) or (A_nodosum_M_contig79_13_1).

Subsystem: gluconeogenesis III